Phospholipid metabolism in Paenibacillus larvae subsp. larvae DSM 25430

Class: Lipid metabolism. Proteins placed by automatic annotation (unreviewed entries).

Member: acyl phosphate:glycerol-3-phosphate acyltransferase (EC 2.3.1.275). Genes: plsY (ERIC2_c13440, V9W2D1)
  an acyl phosphate + sn-glycerol 3-phosphate = a 1-acyl-sn-glycero-3-phosphate + phosphate [RHEA:34075]
Member: phosphate acyltransferase (EC 2.3.1.274). Genes: plsX (ERIC2_c22090, V9WA49)
  a fatty acyl-[ACP] + phosphate = an acyl phosphate + holo-[ACP] [RHEA:42292]
